L-methionine biosynthesis via de novo pathway in Glycomyces sambucus

Class: Amino-acid biosynthesis. Proteins placed by automatic annotation (unreviewed entries).

Sub-pathway: L-homoserine from L-aspartate
Step 1 of 3: aspartate kinase (EC 2.7.2.4). Genes: SAMN05216298_3602 (A0A1G9JEM3)
  L-aspartate + ATP = 4-phospho-L-aspartate + ADP [RHEA:23776]
Step 2 of 3: aspartate-semialdehyde dehydrogenase (EC 1.2.1.11). Genes: SAMN05216298_3603 (A0A1G9JF18)
  L-aspartate 4-semialdehyde + phosphate + NADP(+) = 4-phospho-L-aspartate + NADPH + H(+) [RHEA:24284]
Step 3 of 3: homoserine dehydrogenase (EC 1.1.1.3). Genes: SAMN05216298_4123 (A0A1G9KKQ3)
  L-homoserine + NAD(+) = L-aspartate 4-semialdehyde + NADH + H(+) [RHEA:15757]
  L-homoserine + NADP(+) = L-aspartate 4-semialdehyde + NADPH + H(+) [RHEA:15761]

Sub-pathway: L-methionine from L-homocysteine (MetH route)
Step 1 of 1: methionine synthase (EC 2.1.1.13). Genes: SAMN05216298_2782 (A0A1G9HR18)
  (6S)-5-methyl-5,6,7,8-tetrahydrofolate + L-homocysteine = (6S)-5,6,7,8-tetrahydrofolate + L-methionine [RHEA:11172]

Sub-pathway: O-succinyl-L-homoserine from L-homoserine
Step 1 of 1: homoserine O-succinyltransferase (EC 2.3.1.46). Genes: metXS (SAMN05216298_0523, A0A1G9CUT9)
  L-homoserine + succinyl-CoA = O-succinyl-L-homoserine + CoA [RHEA:22008]

Not placed at a step:
Other members. Genes: SAMN05216298_4742 (A0A1G9LZA4)
